Lipid metabolism > glycerolipid biosynthesis > phosphatidylcholine > choline homeostasis
Lactuca sativa, MapMan bin assignment (PLAZA 5.0)

Identifier: 5.2.5.5
Parent bin: Lipid metabolism > glycerolipid biosynthesis > phosphatidylcholine
Child terms with annotated genes: Lipid metabolism > glycerolipid biosynthesis > phosphatidylcholine > choline homeostasis > phosphocholine phosphatase (4); Lipid metabolism > glycerolipid biosynthesis > phosphatidylcholine > choline homeostasis > choline kinase (2)

Lipid metabolism > glycerolipid biosynthesis > phosphatidylcholine > choline homeostasis > phosphocholine phosphatase (4):
Lsat_1_v5_gn_4_95601, Lsat_1_v5_gn_4_95661, Lsat_1_v5_gn_4_95701, Lsat_1_v5_gn_7_37721

Lipid metabolism > glycerolipid biosynthesis > phosphatidylcholine > choline homeostasis > choline kinase (2):
- Lsat_1_v5_gn_1_109880
- Lsat_1_v5_gn_6_101381
